L-arginine biosynthesis in Candidatus Accumulibacter aalborgensis

Class: Amino-acid biosynthesis. Proteins placed by automatic annotation (unreviewed entries).

Sub-pathway: N(2)-acetyl-L-ornithine from L-glutamate
Step 1 of 4: amino-acid N-acetyltransferase (EC 2.3.1.1). Genes: argA (ACCAA_720011, A0A1A8XZM7)
  L-glutamate + acetyl-CoA = N-acetyl-L-glutamate + CoA + H(+) [RHEA:24292]
Step 1 of 4: amino-acid N-acetyltransferase (EC 2.3.1.1); glutamate N-acetyltransferase (EC 2.3.1.35). Genes: argJ (ACCAA_350153, A0A1A8XS82)
  L-glutamate + acetyl-CoA = N-acetyl-L-glutamate + CoA + H(+) [RHEA:24292]
  N(2)-acetyl-L-ornithine + L-glutamate = N-acetyl-L-glutamate + L-ornithine [RHEA:15349]
Step 2 of 4: acetylglutamate kinase (EC 2.7.2.8). Genes: argB (ACCAA_550078, A0A1A8XU60)
  N-acetyl-L-glutamate + ATP = N-acetyl-L-glutamyl 5-phosphate + ADP [RHEA:14629]
Step 3 of 4: N-acetyl-gamma-glutamyl-phosphate reductase (EC 1.2.1.38). Genes: argC (ACCAA_110053, A0A1A8XG38)
  N-acetyl-L-glutamate 5-semialdehyde + phosphate + NADP(+) = N-acetyl-L-glutamyl 5-phosphate + NADPH + H(+) [RHEA:21588]
Step 4 of 4: acetylornithine transaminase (EC 2.6.1.11). Genes: argD (ACCAA_290020, A0A1A8XLF6)
  N(2)-acetyl-L-ornithine + 2-oxoglutarate = N-acetyl-L-glutamate 5-semialdehyde + L-glutamate [RHEA:18049]

Sub-pathway: carbamoyl phosphate from bicarbonate
Step 1 of 1: carbamoyl-phosphate synthase (glutamine-hydrolyzing) (EC 6.3.5.5). Genes: carA (ACCAA_210047, A0A1A8XK14)
  hydrogencarbonate + L-glutamine + 2 ATP + H2O = carbamoyl phosphate + L-glutamate + 2 ADP + phosphate + 2 H(+) [RHEA:18633]
  L-glutamine + H2O = L-glutamate + NH4(+) [RHEA:15889]
Step 1 of 1: carbamoyl-phosphate synthase (glutamine-hydrolyzing) (EC 6.3.5.5); carbamoyl-phosphate synthase (ammonia) (EC 6.3.4.16). Genes: carB (ACCAA_210046, A0A1A8XJW5)
  hydrogencarbonate + L-glutamine + 2 ATP + H2O = carbamoyl phosphate + L-glutamate + 2 ADP + phosphate + 2 H(+) [RHEA:18633]
  hydrogencarbonate + NH4(+) + 2 ATP = carbamoyl phosphate + 2 ADP + phosphate + 2 H(+) [RHEA:18029]

Sub-pathway: L-arginine from L-ornithine and carbamoyl phosphate
Step 1 of 3: ornithine carbamoyltransferase (EC 2.1.3.3). Genes: arcB (ACCAA_290021, A0A1A8XMX8)
  carbamoyl phosphate + L-ornithine = L-citrulline + phosphate + H(+) [RHEA:19513]
Step 2 of 3: argininosuccinate synthase (EC 6.3.4.5). Genes: argG (ACCAA_290022, A0A1A8XPZ1)
  L-citrulline + L-aspartate + ATP = 2-(N(omega)-L-arginino)succinate + AMP + diphosphate + H(+) [RHEA:10932]
Step 3 of 3: argininosuccinate lyase (EC 4.3.2.1). Genes: argH (ACCAA_510021, A0A1A8XTB1)
  2-(N(omega)-L-arginino)succinate = fumarate + L-arginine [RHEA:24020]
